Lysine biosynthesis in Ottowia sp. oral taxon 894
Subsystem of KBase model GCF_001262075.1, a genome-scale metabolic model of Ottowia sp. oral taxon 894. It holds 8 reactions and 4 genes.
The model file names no subsystems; reactions are grouped by the subsystem or pathway that their identifiers have in BiGG, VMH, KEGG or MetaCyc, so a group may be only a fragment of its pathway.

- L-2-Amino-6-oxopimelate → H2O + H+ + tetrahydrodipicolinate in the cytosol. rxn03012 (EC 3.5.99.-), no gene assigned. KEGG R04336.
- CoA + N-Succinyl-L-2-amino-6-oxopimelate → H2O + Succinyl-CoA + tetrahydrodipicolinate in the cytosol. Succinyl-CoA:2,3,4,5-tetrahydropyridine-2,6-dicarboxylate N-succinyltransferase (EC 2.3.1.117), encoded by ADJ79_RS00630. KEGG R04365.
- H2O + N-Succinyl-L-2,6-diaminopimelate ⇌ Succinate + LL-2,6-Diaminopimelate in the cytosol. N-Succinyl-LL-2,6-diaminoheptanedioate amidohydrolase (EC 3.5.1.18), encoded by ADJ79_RS01455. KEGG R02734.
- LL-2,6-Diaminopimelate ⇌ meso-2,6-Diaminopimelate in the cytosol. LL-2,6-Diaminoheptanedioate 2-epimerase (EC 5.1.1.7), encoded by ADJ79_RS03310. KEGG R02735.
- H+ + meso-2,6-Diaminopimelate → CO2 + L-Lysine in the cytosol. meso-2,6-diaminoheptanedioate carboxy-lyase (L-lysine-forming) (EC 4.1.1.20), encoded by ADJ79_RS07995. KEGG R00451.
- ATP + meso-2,6-Diaminopimelate + UDP-N-acetylmuramoyl-L-alanyl-D-glutamate → ADP + Phosphate + H+ + UDP-N-acetylmuramoyl-L-alanyl-D-gamma-glutamyl-meso-2-6-diaminopimelate in the cytosol. UDP-N-acetylmuramoyl-L-alanyl-D-glutamate:(L)-meso-2,6-diaminoheptanedioate gamma-ligase (ADP-forming) (EC 6.3.2.13), no gene assigned. KEGG R02788.
- ATP + Ala-Ala + UDP-N-acetylmuramoyl-L-alanyl-D-gamma-glutamyl-meso-2-6-diaminopimelate → ADP + Phosphate + H+ + UDP-N-acetylmuramoyl-L-alanyl-D-glutamyl-6-carboxy-L-lysyl-D-alanyl- D-alanine in the cytosol. UDP-N-acetylmuramoyl-L-alanyl-D-glutamyl-meso-2,6-diaminoheptanedioate:D-alanyl-D-alanine ligase(ADP-forming) (EC 6.3.2.10, 6.3.2.15), no gene assigned. KEGG R04617.
- NADPH + H+ + Dihydrodipicolinate → NADP + tetrahydrodipicolinate in the cytosol. 2,3,4,5-Tetrahydrodipicolinate:NADP+ oxidoreductase (EC 1.3.1.26), no gene assigned. KEGG R04199.

Genes: ADJ79_RS03310, ADJ79_RS07995, ADJ79_RS00630, ADJ79_RS01455